Biotin biosynthesis in Vreelandella songnenensis

Class: Cofactor biosynthesis. Proteins placed by automatic annotation (unreviewed entries).

Sub-pathway: 7,8-diaminononanoate from 8-amino-7-oxononanoate (SAM route)
Step 1 of 1: adenosylmethionine--8-amino-7-oxononanoate transaminase (EC 2.6.1.62). Genes: bioA (B0H98_11429, A0A2T0UQM6)
  (8S)-8-amino-7-oxononanoate + S-adenosyl-L-methionine = S-adenosyl-4-methylsulfanyl-2-oxobutanoate + (7R,8S)-7,8-diammoniononanoate [RHEA:16861]

Sub-pathway: biotin from 7,8-diaminononanoate
Step 1 of 2: dethiobiotin synthase (EC 6.3.3.3). Genes: bioD (B0H98_11430, A0A2T0UQJ9)
  (7R,8S)-7,8-diammoniononanoate + CO2 + ATP = (4R,5S)-dethiobiotin + ADP + phosphate + 3 H(+) [RHEA:15805]
Step 2 of 2: biotin synthase (EC 2.8.1.6). Genes: bioB (B0H98_11434, A0A2T0UQK2)
  (4R,5S)-dethiobiotin + (sulfur carrier)-SH + 2 reduced [2Fe-2S]-[ferredoxin] + 2 S-adenosyl-L-methionine = (sulfur carrier)-H + biotin + 2 5'-deoxyadenosine + 2 L-methionine + 2 oxidized [2Fe-2S]-[ferredoxin] [RHEA:22060]

Not placed at a step:
Member: malonyl-[acyl-carrier protein] O-methyltransferase (EC 2.1.1.197). Genes: bioC (B0H98_11431, A0A2T0UQM3)
  malonyl-[ACP] + S-adenosyl-L-methionine = malonyl-[ACP] methyl ester + S-adenosyl-L-homocysteine [RHEA:17105]
Member: 8-amino-7-oxononanoate synthase (EC 2.3.1.47). Genes: bioF (B0H98_11433, A0A2T0UQR4)
  6-carboxyhexanoyl-[ACP] + L-alanine + H(+) = (8S)-8-amino-7-oxononanoate + holo-[ACP] + CO2 [RHEA:42288]
